Gut microbiome atlas model msp_1002: Valine, leucine and isoleucine degradation
Organism: unclassified Ruminococcaceae (metagenomic species pangenome msp_1002)
4 reactions.
The model file names no subsystems; reactions are grouped by the subsystem or pathway that their identifiers have in BiGG, VMH, KEGG or MetaCyc, so a group may be only a fragment of its pathway.

1. L-Leucine:2-oxoglutarate aminotransferase (rxn00806), EC 2.6.1.42, 2.6.1.6, 2.6.1.67
   2-Oxoglutarate + L-Leucine <-> L-Glutamate + 4MOP  (cytosol)

2. L-Valine:2-oxoglutarate aminotransferase (rxn00903), EC 2.6.1.42, 2.6.1.6
   2-Oxoglutarate + L-Valine <-> L-Glutamate + 3-Methyl-2-oxobutanoate  (cytosol)

3. L-Isoleucine:2-oxoglutarate aminotransferase (rxn01575), EC 2.6.1.42
   2-Oxoglutarate + L-Isoleucine <-> L-Glutamate + 3MOP  (cytosol)

4. Propanoyl-CoA:carbon-dioxide ligase (ADP-forming) (rxn01355), EC 6.4.1.3
   ATP + Propionyl-CoA + H2CO3 -> ADP + Phosphate + H+ + D-methylmalonyl-CoA  (cytosol)